Triticum aestivum

Carbohydrate-active enzymes of this genome, by CAZy family (locus or protein name [GenBank protein]).
Taxonomy ID: 4565
Lineage: cellular organisms; Eukaryota; Viridiplantae; Streptophyta; Streptophytina; Embryophyta; Tracheophyta; Euphyllophyta; Spermatophyta; Magnoliopsida; Mesangiospermae; Liliopsida; Petrosaviidae; commelinids; Poales; Poaceae; BOP clade; Pooideae; Triticodae; Triticeae; Triticinae; Triticum
Glycoside Hydrolases (GH) in 279 proteins; GlycosylTransferases (GT) in 360 proteins; Polysaccharide Lyases (PL) in 15 proteins; Carbohydrate Esterases (CE) in 23 proteins; Auxiliary Activitys (AA) in 41 proteins; Carbohydrate-Binding Modules (CBM) in 57 proteins

GH1
  VPH35_066199 [XBI72189.1]
  VPH35_064766 [XBI70226.1]
  VPH35_077644 [XBH55583.1]
  VPH35_077644 [XBH55583.1]
  VPH35_067422 [XBI73738.1]
  VPH35_076419 [XBH54045.1]
  VPH35_076960 [XBH54715.1]
  VPH35_067423 [XBI73739.1]
  VPH35_079041 [XBH57435.1]
  VPH35_064767 [XBI70227.1]
  VPH35_076959 [XBH54714.1]
  VPH35_076418 [XBH54043.1]
GH2
  VPH35_063396 [XBI22369.1]
GH3
  VPH35_118130 [XBH64348.1]
  VPH35_117470 [XBH63513.1]
  VPH35_077629 [XBH55563.1]
  VPH35_076248 [XBH53834.1]
  VPH35_066182 (fragment) [XBI72163.1]
  VPH35_079092 [XBH57503.1]
  VPH35_079092 [XBH57503.1]
  VPH35_067630 [XBI73993.1]
  VPH35_066211 [XBI72204.1]
  VPH35_112177 [XBI48439.1]
  VPH35_077658 [XBH55604.1]
  VPH35_067057 [XBI73278.1]
  VPH35_076810 [XBH54518.1]
  VPH35_111589 [XBI47698.1]
  VPH35_064720 [XBI70163.1]
  VPH35_108592 (fragment) [XBI43875.1]
  VPH35_118130 [XBH64349.1]
  VPH35_118130 (fragment) [XBH64347.1]
  VPH35_118130 [XBH64346.1]
GH5
  VPH35_118461 [XBH64763.1]
  VPH35_118469 [XBH64771.1]
  VPH35_118470 [XBH64772.1]
  VPH35_068679 [XBI75296.1]
  VPH35_068679 [XBI75296.1]
  VPH35_112597 [XBI48956.1]
  VPH35_112598 [XBI48957.1]
  VPH35_112599 [XBI48958.1]
GH9
  VPH35_116009 [XBH61609.1]
  VPH35_115634 (fragment) [XBH61133.1]
  VPH35_118251 [XBH64499.1]
  VPH35_118064 [XBH64263.1]
  VPH35_118535 [XBH64843.1]
  VPH35_067140 [XBI73380.1]
  VPH35_112109 [XBI48343.1]
  VPH35_076723 [XBH54403.1]
  VPH35_078187 [XBH56328.1]
  VPH35_112665 [XBI49030.1]
  VPH35_109890 [XBI45420.1]
  VPH35_109498 (fragment) [XBI44901.1]
  VPH35_112332 [XBI48633.1]
  VPH35_065597 [XBI71347.1]
GH13
  VPH35_118478 [XBH64781.1]
  VPH35_118477 [XBH64780.1]
  VPH35_118314 [XBH64574.1]
  VPH35_112611 [XBI48972.1]
  VPH35_079488 [XBH57964.1]
  VPH35_079488 [XBH57964.1]
  VPH35_112421 [XBI48745.1]
  VPH35_112422 [XBI48746.1]
  VPH35_112419 [XBI48743.1]
  VPH35_112610 [XBI48971.1]
GH14
  VPH35_115543 [XBH61031.1]
  VPH35_076031 [XBH53555.1]
  VPH35_076031 [XBH53555.1]
  VPH35_080685 [XBH59408.1]
  VPH35_067849 [XBI74279.1]
  VPH35_080118 [XBH58733.1]
  VPH35_109233 [XBI44626.1]
GH16
  VPH35_119464 [XBH65989.1]
  VPH35_118542 [XBH64853.1]
  VPH35_117719 [XBH63829.1]
  VPH35_077632 [XBH55567.1]
  VPH35_078835 [XBH57181.1]
  VPH35_113906 [XBI50517.1]
  VPH35_069214 [XBI75910.1]
  VPH35_069214 [XBI75910.1]
  VPH35_112670 [XBI49035.1]
  VPH35_112670 [XBI49035.1]
  VPH35_068034 [XBI74498.1]
  VPH35_111738 [XBI47884.1]
  VPH35_109154 [XBI44534.1]
  VPH35_064956 [XBI70481.1]
  VPH35_080240 [XBH58884.1]
  VPH35_080558 [XBH59268.1]
  VPH35_066205 [XBI72195.1]
  VPH35_069213 [XBI75909.1]
GH17
  VPH35_064898 [XBI70406.1]
  VPH35_069409 [XBI76139.1]
  VPH35_069409 [XBI76139.1]
  VPH35_067284 [XBI73558.1]
  VPH35_067284 [XBI73558.1]
  VPH35_076589 [XBH54244.1]
  VPH35_065005 [XBI70547.1]
  VPH35_078784 [XBH57114.1]
  VPH35_110363 [XBI46024.1]
  VPH35_118380 [XBH64657.1]
GH17+CBM43
  VPH35_118380 [XBH64656.1]
  VPH35_114941 (fragment) [XBH60328.1]
  VPH35_115847 [XBH61395.1]
  VPH35_067728 [XBI74135.1]
  VPH35_076177 [XBH53745.1]
  VPH35_064734 (fragment) [XBI70182.1]
  VPH35_064734 (fragment) [XBI70182.1]
  VPH35_108498 (fragment) [XBI43769.1]
  VPH35_108498 [XBI43769.1]
  VPH35_113722 [XBI50290.1]
  VPH35_113722 [XBI50290.1]
  VPH35_112493 [XBI48834.1]
  VPH35_064869 [XBI70365.1]
  VPH35_079080 (fragment) [XBH57481.1]
  VPH35_076126 [XBH53666.1]
  VPH35_066248 [XBI72246.1]
  VPH35_077565 [XBH55496.1]
  VPH35_109709 [XBI45196.1]
  VPH35_078400 [XBH56613.1]
  VPH35_078969 [XBH57345.1]
  VPH35_065392 [XBI71080.1]
  VPH35_067680 [XBI74069.1]
GH18
  VPH35_115401 [XBH60877.1]
  VPH35_115397 [XBH60871.1]
  VPH35_066219 [XBI72216.1]
  VPH35_066221 [XBI72218.1]
  VPH35_109066 [XBI44432.1]
  VPH35_109064 [XBI44430.1]
  VPH35_077624 (fragment) [XBH55556.1]
  VPH35_109067 [XBI44433.1]
GH19
  VPH35_079944 (fragment) [XBH58527.1]
  VPH35_079944 (fragment) [XBH58527.1]
  VPH35_079946 (fragment) [XBH58529.1]
  VPH35_079946 (fragment) [XBH58529.1]
  VPH35_079947 [XBH58532.1]
  VPH35_079947 [XBH58532.1]
GH20
  VPH35_064877 [XBI70377.1]
  VPH35_078974 [XBH57354.1]
GH27
  VPH35_118141 (fragment) [XBH64363.1]
  VPH35_117157 [XBH63106.1]
  VPH35_114867 [XBH60244.1]
  VPH35_108418 [XBI43677.1]
  VPH35_108553 (fragment) [XBI43832.1]
  VPH35_112198 [XBI48472.1]
  VPH35_111177 (fragment) [XBI47151.1]
GH28
  VPH35_116498 [XBH62227.1]
  VPH35_115571 [XBH61066.1]
  VPH35_118580 [XBH64899.1]
  VPH35_112714 [XBI49089.1]
  VPH35_066920 [XBI73108.1]
  VPH35_067604 [XBI73963.1]
  VPH35_070308 (fragment) [XBI77146.1]
  VPH35_067618 [XBI73978.1]
  VPH35_067618 [XBI73978.1]
  VPH35_077691 [XBH55648.1]
  VPH35_077691 [XBH55648.1]
  VPH35_070309 [XBI77147.1]
  VPH35_078983 [XBH57365.1]
  VPH35_067611 [XBI73970.1]
  VPH35_064885 [XBI70389.1]
  VPH35_068536 (fragment) [XBI75128.1]
  VPH35_070315 [XBI77154.1]
  VPH35_066152 [XBI72125.1]
  VPH35_067578 [XBI73933.1]
  VPH35_066921 [XBI73109.1]
  VPH35_110413 [XBI46086.1]
  VPH35_109444 [XBI44839.1]
  VPH35_118580 [XBH64898.1]
GH31
  VPH35_079000 [XBH57384.1]
  VPH35_064887 [XBI70393.1]
GH32
  VPH35_115166 [XBH60583.1]
  VPH35_115274 [XBH60721.1]
  VPH35_115169 (fragment) [XBH60589.1]
  VPH35_114575 [XBH59903.1]
  VPH35_114574 [XBH59901.1]
  VPH35_114573 [XBH59900.1]
  VPH35_115168 [XBH60588.1]
  VPH35_114576 [XBH59905.1]
  VPH35_115167 [XBH60584.1]
  VPH35_070510 [XBI77408.1]
  VPH35_108024 [XBI43228.1]
  VPH35_068033 [XBI74497.1]
  VPH35_068028 (fragment) [XBI74490.1]
  VPH35_068030 [XBI74492.1]
  VPH35_076718 [XBH54397.1]
  VPH35_068029 [XBI74491.1]
  VPH35_108018 [XBI43222.1]
  VPH35_108018 [XBI43222.1]
  VPH35_108025 [XBI43230.1]
  VPH35_108025 [XBI43230.1]
  VPH35_108755 [XBI44054.1]
  VPH35_108755 [XBI44054.1]
  VPH35_108027 [XBI43232.1]
  VPH35_070501 [XBI77376.1]
  VPH35_070508 [XBI77406.1]
  VPH35_108902 [XBI44241.1]
  VPH35_070514 [XBI77412.1]
  VPH35_070503 [XBI77379.1]
  VPH35_070512 [XBI77410.1]
  VPH35_070515 [XBI77413.1]
  VPH35_070509 (fragment) [XBI77407.1]
  VPH35_108754 [XBI44052.1]
  VPH35_080264 [XBH58914.1]
  VPH35_070507 [XBI77399.1]
  VPH35_067147 [XBI73388.1]
  VPH35_114573 [XBH59899.1]
  VPH35_114575 (fragment) [XBH59904.1]
  VPH35_115168 [XBH60586.1]
  VPH35_114575 [XBH59902.1]
  VPH35_114576 [XBH59906.1]
  VPH35_115168 [XBH60587.1]
  VPH35_115168 [XBH60585.1]
  VPH35_115274 [XBH60720.1]
GH35
  VPH35_116739 [XBH62537.1]
  VPH35_110724 [XBI46479.1]
  VPH35_064368 [XBI69724.1]
  VPH35_064368 [XBI69724.1]
  VPH35_065067 [XBI70640.1]
  VPH35_079417 [XBH57884.1]
  VPH35_078729 [XBH57041.1]
GH43
  VPH35_079177 [XBH57602.1]
  VPH35_064641 [XBI70058.1]
GH47
  VPH35_118224 (fragment) [XBH64469.1]
  VPH35_112294 [XBI48594.1]
GH51
  VPH35_077441 [XBH55331.1]
  VPH35_065544 [XBI71282.1]
  VPH35_065544 [XBI71282.1]
  VPH35_066371 [XBI72412.1]
  VPH35_066394 (fragment) [XBI72442.1]
  VPH35_078243 [XBH56407.1]
  VPH35_077464 [XBH55363.1]
GH63
  VPH35_062370 [XBI21230.1]
  VPH35_054827 [XBI31232.1]
  VPH35_046977 [XBI67669.1]
  VPH35_047556 [XBI68343.1]
GH79
  VPH35_118953 [XBH65339.1]
  VPH35_079073 [XBH57471.1]
  VPH35_113190 [XBI49651.1]
  VPH35_064746 [XBI70200.1]
  VPH35_118953 [XBH65340.1]
GH95
  VPH35_064708 [XBI70147.1]
  VPH35_079104 [XBH57520.1]
  VPH35_079103 [XBH57519.1]
  VPH35_086984 [XBH96633.1]
  VPH35_075320 [XBH87955.1]
  VPH35_075320 [XBH87954.1]
  VPH35_074124 [XBH86476.1]
  VPH35_064708 [XBI70148.1]
  VPH35_130691 [XBI02068.1]
GH100
  VPH35_115487 [XBH60970.1]
  VPH35_116934 [XBH62815.1]
  VPH35_110843 [XBI46654.1]
  VPH35_109183 [XBI44566.1]
  VPH35_066832 [XBI72997.1]
  VPH35_077017 [XBH54788.1]
  VPH35_078266 [XBH56442.1]
  VPH35_065514 [XBI71246.1]
  VPH35_116934 (fragment) [XBH62819.1]
  VPH35_116934 (fragment) [XBH62816.1]
  VPH35_116934 [XBH62817.1]
  VPH35_116934 (fragment) [XBH62818.1]
  VPH35_115487 [XBH60971.1]
GH116
  VPH35_116442 (fragment) [XBH62157.1]
  VPH35_066875 [XBI73047.1]
  VPH35_066875 [XBI73047.1]
  VPH35_076977 [XBH54742.1]
GH146
  VPH35_116505 [XBH62235.1]
  VPH35_110419 [XBI46096.1]
GH152
  VPH35_116090 [XBH61695.1]
  VPH35_076149 [XBH53699.1]
  VPH35_064926 [XBI70435.1]
  VPH35_064823 [XBI70309.1]
  VPH35_070698 (fragment) [XBI77630.1]
  VPH35_070698 (fragment) [XBI77630.1]
  VPH35_064925 [XBI70434.1]
  VPH35_066263 [XBI72267.1]
  VPH35_067710 [XBI74112.1]
  VPH35_078924 [XBH57289.1]
  VPH35_114091 (fragment) [XBI50726.1]
  VPH35_078803 [XBH57133.1]
  VPH35_109979 [XBI45524.1]
  VPH35_076151 [XBH53701.1]
  VPH35_066109 (fragment) [XBI72067.1]
  VPH35_077547 [XBH55474.1]
  VPH35_078804 [XBH57135.1]
  VPH35_079590 (fragment) [XBH58093.1]
GHnc
  VPH35_117147 [XBH63093.1]
  VPH35_077614 [XBH55546.1]
  VPH35_066228 [XBI72225.1]
  VPH35_066228 [XBI72225.1]
  VPH35_110330 [XBI45983.1]
  VPH35_116427 [XBH62136.1]
GHnc+GHnc
  VPH35_116427 [XBH62137.1]
  VPH35_116427 [XBH62138.1]
  VPH35_116427 [XBH62135.1]
GT1
  VPH35_115429 [XBH60908.1]
  VPH35_115801 [XBH61338.1]
  VPH35_114502 [XBH59816.1]
  VPH35_118617 (fragment) [XBH64945.1]
  VPH35_118404 [XBH64685.1]
  VPH35_114298 [XBH59589.1]
  VPH35_117340 [XBH63335.1]
  VPH35_116268 [XBH61911.1]
  VPH35_114982 [XBH60372.1]
  VPH35_115148 [XBH60564.1]
  VPH35_116664 [XBH62432.1]
  VPH35_118611 [XBH64939.1]
  VPH35_114503 [XBH59817.1]
  VPH35_118618 [XBH64946.1]
  VPH35_118299 (fragment) [XBH64556.1]
  VPH35_116613 [XBH62369.1]
  VPH35_118444 [XBH64742.1]
  VPH35_118300 [XBH64558.1]
  VPH35_118911 [XBH65291.1]
  VPH35_114228 [XBH59508.1]
  VPH35_118443 [XBH64741.1]
  VPH35_117703 (fragment) [XBH63810.1]
  VPH35_114501 [XBH59815.1]
  VPH35_115926 [XBH61497.1]
  VPH35_114227 (fragment) [XBH59507.1]
  VPH35_118619 [XBH64948.1]
  VPH35_115430 [XBH60909.1]
  VPH35_116708 [XBH62495.1]
  VPH35_118301 [XBH64559.1]
  VPH35_118612 [XBH64940.1]
  VPH35_118406 [XBH64688.1]
  VPH35_109100 (fragment) [XBI44473.1]
  VPH35_076338 [XBH53942.1]
  VPH35_109098 [XBI44471.1]
  VPH35_066357 [XBI72397.1]
  VPH35_069759 [XBI76535.1]
  VPH35_076022 [XBH53546.1]
  VPH35_076776 [XBH54465.1]
  VPH35_069758 (fragment) [XBI76534.1]
  VPH35_079066 [XBH57463.1]
  VPH35_076617 [XBH54276.1]
  VPH35_070267 (fragment) [XBI77097.1]
  VPH35_079780 [XBH58320.1]
  VPH35_107665 (fragment) [XBI42814.1]
  VPH35_076411 [XBH54034.1]
  VPH35_076411 [XBH54034.1]
  VPH35_078802 [XBH57132.1]
  VPH35_078802 [XBH57132.1]
  VPH35_069764 [XBI76542.1]
  VPH35_069764 [XBI76542.1]
  VPH35_109103 (fragment) [XBI44477.1]
  VPH35_109103 (fragment) [XBI44477.1]
  VPH35_110528 [XBI46227.1]
  VPH35_110528 [XBI46227.1]
  VPH35_076346 [XBH53952.1]
  VPH35_076346 [XBH53952.1]
  VPH35_080483 (fragment) [XBH59182.1]
  VPH35_080483 (fragment) [XBH59182.1]
  VPH35_077477 [XBH55380.1]
  VPH35_077477 [XBH55380.1]
  VPH35_114073 (fragment) [XBI50707.1]
  VPH35_114073 (fragment) [XBI50707.1]
  VPH35_110685 [XBI46433.1]
  VPH35_110685 [XBI46433.1]
  VPH35_069623 [XBI76380.1]
  VPH35_069623 [XBI76380.1]
  VPH35_067747 [XBI74159.1]
  VPH35_067747 [XBI74159.1]
  VPH35_112396 [XBI48718.1]
  VPH35_067859 [XBI74289.1]
  VPH35_067431 [XBI73752.1]
  VPH35_069624 [XBI76381.1]
  VPH35_069891 [XBI76687.1]
  VPH35_067274 [XBI73547.1]
  VPH35_064924 [XBI70433.1]
  VPH35_068976 [XBI75622.1]
  VPH35_080722 [XBH59447.1]
  VPH35_069763 [XBI76541.1]
  VPH35_112399 [XBI48721.1]
  VPH35_112526 [XBI48870.1]
  VPH35_076108 [XBH53647.1]
  VPH35_109099 [XBI44472.1]
  VPH35_112578 [XBI48931.1]
  VPH35_108546 [XBI43825.1]
  VPH35_112760 (fragment) [XBI49139.1]
  VPH35_108548 [XBI43827.1]
  VPH35_110610 [XBI46325.1]
  VPH35_068445 [XBI75013.1]
  VPH35_068974 (fragment) [XBI75620.1]
  VPH35_108545 [XBI43824.1]
  VPH35_111366 (fragment) [XBI47417.1]
  VPH35_068975 (fragment) [XBI75621.1]
  VPH35_112402 [XBI48724.1]
  VPH35_112764 [XBI49152.1]
  VPH35_067503 [XBI73845.1]
  VPH35_108736 [XBI44031.1]
  VPH35_080571 [XBH59282.1]
  VPH35_080618 [XBH59331.1]
  VPH35_066319 [XBI72346.1]
  VPH35_110153 [XBI45727.1]
  VPH35_067860 [XBI74290.1]
  VPH35_064274 [XBI69605.1]
  VPH35_067262 [XBI73534.1]
  VPH35_076602 [XBH54260.1]
  VPH35_108544 [XBI43823.1]
  VPH35_113125 [XBI49579.1]
  VPH35_079520 (fragment) [XBH58009.1]
  VPH35_069842 [XBI76627.1]
  VPH35_076021 [XBH53545.1]
  VPH35_111716 (fragment) [XBI47858.1]
  VPH35_109806 [XBI45321.1]
  VPH35_068376 [XBI74934.1]
  VPH35_067094 [XBI73319.1]
  VPH35_076412 [XBH54035.1]
  VPH35_112401 [XBI48723.1]
  VPH35_115801 [XBH61337.1]
  VPH35_118300 [XBH64557.1]
  VPH35_115801 [XBH61339.1]
  VPH35_118619 [XBH64947.1]
GT2
  VPH35_115412 [XBH60889.1]
  VPH35_116564 [XBH62308.1]
  VPH35_117979 [XBH64152.1]
  VPH35_116007 [XBH61607.1]
  VPH35_115795 [XBH61331.1]
  VPH35_065800 (fragment) [XBI71630.1]
  VPH35_065800 (fragment) [XBI71630.1]
  VPH35_069256 (fragment) [XBI75957.1]
  VPH35_069256 (fragment) [XBI75957.1]
  VPH35_109073 [XBI44440.1]
  VPH35_068496 [XBI75074.1]
  VPH35_110475 [XBI46161.1]
  VPH35_112009 [XBI48218.1]
  VPH35_109666 [XBI45135.1]
  VPH35_070051 [XBI76862.1]
  VPH35_116564 (fragment) [XBH62311.1]
  VPH35_116564 (fragment) [XBH62310.1]
  VPH35_117979 [XBH64153.1]
  VPH35_116564 [XBH62307.1]
  VPH35_116564 [XBH62309.1]
GT4
  VPH35_116291 [XBH61941.1]
  VPH35_119622 [XBH66170.1]
  VPH35_070601 [XBI77514.1]
  VPH35_079016 [XBH57403.1]
  VPH35_065186 [XBI70784.1]
  VPH35_065186 [XBI70784.1]
  VPH35_078620 [XBH56908.1]
  VPH35_078620 [XBH56908.1]
  VPH35_065145 [XBI70737.1]
  VPH35_065145 [XBI70737.1]
  VPH35_066553 [XBI72634.1]
  VPH35_066553 [XBI72634.1]
  VPH35_110173 [XBI45755.1]
  VPH35_110173 [XBI45755.1]
  VPH35_077286 [XBH55143.1]
  VPH35_066861 [XBI73030.1]
  VPH35_064787 [XBI70253.1]
  VPH35_076990 [XBH54757.1]
  VPH35_069863 [XBI76655.1]
  VPH35_078663 [XBH56960.1]
  VPH35_114140 [XBI50782.1]
  VPH35_078121 [XBH56231.1]
  VPH35_065723 [XBI71523.1]
GT5
  VPH35_118192 [XBH64426.1]
  VPH35_112249 [XBI48540.1]
  VPH35_069396 [XBI76124.1]
GT8
  VPH35_118183 (fragment) [XBH64416.1]
  VPH35_117305 [XBH63285.1]
  VPH35_118245 [XBH64492.1]
  VPH35_111309 (fragment) [XBI47336.1]
  VPH35_078258 [XBH56431.1]
  VPH35_112240 (fragment) [XBI48530.1]
  VPH35_112240 (fragment) [XBI48530.1]
  VPH35_076286 [XBH53873.1]
  VPH35_079653 [XBH58171.1]
  VPH35_078353 [XBH56555.1]
  VPH35_064752 [XBI70210.1]
  VPH35_065786 [XBI71615.1]
  VPH35_112326 [XBI48627.1]
  VPH35_078917 (fragment) [XBH57282.1]
  VPH35_076206 [XBH53780.1]
  VPH35_065926 [XBI71806.1]
  VPH35_077916 [XBH55971.1]
  VPH35_077990 [XBH56066.1]
  VPH35_067559 [XBI73910.1]
  VPH35_065605 [XBI71364.1]
  VPH35_078183 [XBH56319.1]
  VPH35_064160 [XBI69458.1]
  VPH35_065520 [XBI71252.1]
GT13
  VPH35_119666 [XBH66219.1]
  VPH35_114187 [XBI50838.1]
  VPH35_119666 [XBH66220.1]
GT14
  VPH35_078571 [XBH56839.1]
  VPH35_069306 [XBI76022.1]
  VPH35_067528 [XBI73872.1]
  VPH35_080015 (fragment) [XBH58608.1]
  VPH35_076318 [XBH53919.1]
  VPH35_065232 [XBI70853.1]
  VPH35_079738 [XBH58273.1]
GT16
  VPH35_118861 [XBH65232.1]
  VPH35_113035 [XBI49481.1]
  VPH35_113035 [XBI49481.1]
GT17
  VPH35_115399 [XBH60873.1]
  VPH35_117076 [XBH62991.1]
  VPH35_115394 [XBH60867.1]
  VPH35_109055 [XBI44421.1]
  VPH35_111065 [XBI46984.1]
  VPH35_117076 [XBH62992.1]
  VPH35_115394 [XBH60868.1]
GT20
  VPH35_118724 [XBH65068.1]
  VPH35_078944 (fragment) [XBH57315.1]
  VPH35_078944 (fragment) [XBH57315.1]
  VPH35_112897 [XBI49317.1]
  VPH35_064844 [XBI70333.1]
  VPH35_118724 (fragment) [XBH65069.1]
GT22
  VPH35_114668 [XBH60021.1]
  VPH35_108154 [XBI43380.1]
GT28
  VPH35_118982 [XBH65369.1]
  VPH35_113227 [XBI49689.1]
  VPH35_066700 [XBI72827.1]
  VPH35_077131 [XBH54934.1]
  VPH35_118982 (fragment) [XBH65370.1]
GT29
  VPH35_115028 [XBH60427.1]
  VPH35_108598 [XBI43881.1]
GT31
  VPH35_117352 [XBH63354.1]
  VPH35_118643 [XBH64973.1]
  VPH35_117010 (fragment) [XBH62915.1]
  VPH35_116205 [XBH61827.1]
  VPH35_117639 [XBH63739.1]
  VPH35_112788 [XBI49182.1]
  VPH35_112788 [XBI49182.1]
  VPH35_078613 [XBH56898.1]
  VPH35_110896 [XBI46738.1]
  VPH35_111425 [XBI47491.1]
  VPH35_110083 [XBI45638.1]
  VPH35_080135 [XBH58754.1]
  VPH35_065194 [XBI70793.1]
  VPH35_076322 [XBH53925.1]
  VPH35_079076 (fragment) [XBH57474.1]
  VPH35_067520 [XBI73862.1]
GT33
  VPH35_079605 [XBH58119.1]
  VPH35_064202 [XBI69511.1]
GT34
  VPH35_116878 [XBH62733.1]
  VPH35_117969 [XBH64140.1]
  VPH35_078360 [XBH56566.1]
  VPH35_110817 [XBI46623.1]
  VPH35_069205 [XBI75900.1]
  VPH35_080664 [XBH59383.1]
  VPH35_108728 [XBI44022.1]
  VPH35_078322 [XBH56517.1]
  VPH35_065418 [XBI71111.1]
  VPH35_065418 [XBI71111.1]
  VPH35_065458 [XBI71175.1]
  VPH35_069190 [XBI75880.1]
  VPH35_078323 [XBH56518.1]
  VPH35_111996 [XBI48203.1]
GT37
  VPH35_118321 [XBH64581.1]
  VPH35_118328 [XBH64589.1]
  VPH35_118324 [XBH64585.1]
  VPH35_118330 [XBH64591.1]
  VPH35_118331 [XBH64592.1]
  VPH35_118326 [XBH64587.1]
  VPH35_077628 [XBH55562.1]
  VPH35_112444 (fragment) [XBI48772.1]
  VPH35_112438 [XBI48765.1]
  VPH35_112436 [XBI48762.1]
  VPH35_112433 [XBI48757.1]
  VPH35_112443 [XBI48770.1]
  VPH35_112441 [XBI48768.1]
  VPH35_118321 [XBH64582.1]
GT41
  VPH35_115816 [XBH61357.1]
  VPH35_109689 [XBI45168.1]
GT43
  VPH35_065327 [XBI70988.1]
  VPH35_078465 [XBH56701.1]
GT47
  VPH35_116620 [XBH62378.1]
  VPH35_117221 [XBH63183.1]
  VPH35_079529 [XBH58024.1]
  VPH35_064263 [XBI69588.1]
  VPH35_069299 (fragment) [XBI76012.1]
  VPH35_077416 [XBH55306.1]
  VPH35_079731 [XBH58266.1]
  VPH35_069301 [XBI76016.1]
  VPH35_069302 [XBI76017.1]
  VPH35_076102 [XBH53639.1]
  VPH35_076102 [XBH53639.1]
  VPH35_066428 [XBI72479.1]
  VPH35_078210 [XBH56361.1]
  VPH35_079730 [XBH58265.1]
  VPH35_065575 [XBI71321.1]
  VPH35_110551 [XBI46259.1]
  VPH35_069300 [XBI76014.1]
  VPH35_079734 [XBH58269.1]
  VPH35_111228 [XBI47215.1]
  VPH35_080521 [XBH59230.1]
  VPH35_069225 [XBI75921.1]
  VPH35_116620 [XBH62377.1]
GT48
  VPH35_119649 (fragment) [XBH66199.1]
  VPH35_119645 [XBH66194.1]
  VPH35_119648 (fragment) [XBH66198.1]
  VPH35_116399 [XBH62097.1]
  VPH35_110289 (fragment) [XBI45914.1]
  VPH35_110289 (fragment) [XBI45914.1]
  VPH35_080206 (fragment) [XBH58836.1]
  VPH35_114171 (fragment) [XBI50819.1]
  VPH35_070095 (fragment) [XBI76912.1]
  VPH35_114170 (fragment) [XBI50818.1]
  VPH35_079861 (fragment) [XBH58415.1]
  VPH35_080207 (fragment) [XBH58837.1]
  VPH35_107532 [XBI42676.1]
  VPH35_070096 (fragment) [XBI76913.1]
  VPH35_110288 (fragment) [XBI45913.1]
  VPH35_114167 [XBI50815.1]
  VPH35_119649 (fragment) [XBH66200.1]
GT57
  VPH35_117681 [XBH63785.1]
  VPH35_065601 [XBI71354.1]
  VPH35_078185 [XBH56325.1]
  VPH35_111696 [XBI47836.1]
  VPH35_117681 (fragment) [XBH63784.1]
  VPH35_117681 (fragment) [XBH63783.1]
GT61
  VPH35_115589 [XBH61087.1]
  VPH35_118218 [XBH64463.1]
  VPH35_115743 [XBH61265.1]
  VPH35_119662 [XBH66214.1]
  VPH35_115590 [XBH61088.1]
  VPH35_109607 [XBI45056.1]
  VPH35_109607 [XBI45056.1]
  VPH35_112289 [XBI48588.1]
  VPH35_112289 [XBI48588.1]
  VPH35_109450 [XBI44845.1]
  VPH35_109450 [XBI44845.1]
  VPH35_109451 [XBI44847.1]
  VPH35_109452 [XBI44848.1]
  VPH35_114183 [XBI50833.1]
  VPH35_118218 [XBH64462.1]
  VPH35_115743 (fragment) [XBH61267.1]
  VPH35_115743 [XBH61266.1]
GT61+GT61
  VPH35_119661 [XBH66213.1]
  VPH35_119660 [XBH66212.1]
  VPH35_114181 [XBI50831.1]
  VPH35_114182 [XBI50832.1]
GT61+GT61+GT61
  VPH35_079900 [XBH58467.1]
GT64
  VPH35_067595 [XBI73952.1]
  VPH35_076268 [XBH53854.1]
GT75
  VPH35_066123 [XBI72085.1]
  VPH35_066123 [XBI72085.1]
  VPH35_077797 [XBH55797.1]
GT77
  VPH35_117669 [XBH63771.1]
  VPH35_111689 [XBI47826.1]
  VPH35_111689 [XBI47826.1]
  VPH35_076681 [XBH54354.1]
  VPH35_076681 [XBH54354.1]
  VPH35_077867 [XBH55891.1]
  VPH35_077867 [XBH55891.1]
  VPH35_068224 [XBI74749.1]
  VPH35_067191 [XBI73439.1]
  VPH35_079884 [XBH58450.1]
  VPH35_068226 [XBI74751.1]
  VPH35_066078 [XBI72025.1]
  VPH35_068225 [XBI74750.1]
  VPH35_076684 [XBH54357.1]
GT106
  VPH35_116134 (fragment) [XBH61742.1]
  VPH35_116139 [XBH61747.1]
  VPH35_117987 [XBH64161.1]
  VPH35_066739 [XBI72883.1]
  VPH35_079492 (fragment) [XBH57969.1]
  VPH35_078645 (fragment) [XBH56940.1]
  VPH35_110013 [XBI45559.1]
  VPH35_110013 [XBI45559.1]
  VPH35_077037 [XBH54808.1]
  VPH35_077037 [XBH54808.1]
  VPH35_066001 [XBI71925.1]
  VPH35_066001 [XBI71925.1]
  VPH35_112022 [XBI48231.1]
  VPH35_078188 [XBH56329.1]
  VPH35_064307 [XBI69652.1]
  VPH35_065595 [XBI71344.1]
GT116
  VPH35_118180 [XBH64412.1]
  VPH35_066714 [XBI72849.1]
  VPH35_064367 (fragment) [XBI69723.1]
  VPH35_077116 [XBH54911.1]
  VPH35_112237 [XBI48526.1]
GTnc
  VPH35_116656 [XBH62421.1]
  VPH35_116517 (fragment) [XBH62250.1]
  VPH35_118355 [XBH64622.1]
  VPH35_116515 [XBH62248.1]
  VPH35_112464 [XBI48797.1]
  VPH35_066937 [XBI73126.1]
  VPH35_110596 [XBI46310.1]
  VPH35_076840 [XBH54555.1]
  VPH35_076840 [XBH54555.1]
  VPH35_110429 (fragment) [XBI46110.1]
  VPH35_110354 (fragment) [XBI46012.1]
  VPH35_076930 [XBH54679.1]
  VPH35_066936 [XBI73125.1]
  VPH35_110448 [XBI46132.1]
  VPH35_110430 (fragment) [XBI46111.1]
PL1
  VPH35_116227 [XBH61856.1]
  VPH35_116715 [XBH62502.1]
  VPH35_119203 [XBH65635.1]
  VPH35_068993 (fragment) [XBI75639.1]
  VPH35_068993 (fragment) [XBI75639.1]
  VPH35_110693 [XBI46444.1]
  VPH35_110116 [XBI45673.1]
  VPH35_065707 (fragment) [XBI71497.1]
PL4
  VPH35_115143 [XBH60557.1]
  VPH35_115141 (fragment) [XBH60555.1]
  VPH35_115826 [XBH61368.1]
  VPH35_109696 [XBI45176.1]
  VPH35_109696 [XBI45176.1]
  VPH35_108726 [XBI44020.1]
  VPH35_077455 [XBH55351.1]
  VPH35_066378 [XBI72423.1]
  VPH35_109697 [XBI45177.1]
CE8
  VPH35_118636 [XBH64965.1]
  VPH35_118635 [XBH64964.1]
  VPH35_118716 [XBH65060.1]
  VPH35_067178 [XBI73422.1]
  VPH35_064420 (fragment) [XBI69783.1]
  VPH35_068243 [XBI74775.1]
  VPH35_068243 [XBI74775.1]
  VPH35_112782 [XBI49171.1]
  VPH35_112782 [XBI49171.1]
  VPH35_112883 [XBI49302.1]
  VPH35_112883 [XBI49302.1]
  VPH35_077643 [XBH55580.1]
  VPH35_077643 [XBH55580.1]
  VPH35_112781 (fragment) [XBI49170.1]
  VPH35_065423 [XBI71123.1]
  VPH35_066200 [XBI72190.1]
  VPH35_067180 [XBI73424.1]
  VPH35_111620 [XBI47739.1]
  VPH35_079379 [XBH57843.1]
  VPH35_067177 (fragment) [XBI73421.1]
CE11
  VPH35_064847 [XBI70337.1]
  VPH35_064847 [XBI70337.1]
  VPH35_078947 [XBH57318.1]
CE13
  VPH35_117763 [XBH63884.1]
  VPH35_117765 [XBH63886.1]
  VPH35_111782 [XBI47943.1]
  VPH35_069873 [XBI76669.1]
  VPH35_111780 (fragment) [XBI47941.1]
AA1
  VPH35_118161 [XBH64384.1]
  VPH35_115092 [XBH60494.1]
  VPH35_118160 (fragment) [XBH64383.1]
  VPH35_118159 [XBH64382.1]
  VPH35_119089 [XBH65507.1]
  VPH35_119086 [XBH65504.1]
  VPH35_108656 [XBI43943.1]
  VPH35_065211 [XBI70822.1]
  VPH35_069573 [XBI76316.1]
  VPH35_065405 [XBI71095.1]
  VPH35_065405 [XBI71095.1]
  VPH35_112207 [XBI48484.1]
  VPH35_112207 [XBI48484.1]
  VPH35_078390 [XBH56599.1]
  VPH35_078390 [XBH56599.1]
  VPH35_077534 [XBH55451.1]
  VPH35_077534 [XBH55451.1]
  VPH35_068529 (fragment) [XBI75120.1]
  VPH35_068529 (fragment) [XBI75120.1]
  VPH35_078597 [XBH56873.1]
  VPH35_078597 [XBH56873.1]
  VPH35_113365 [XBI49881.1]
  VPH35_113857 [XBI50463.1]
  VPH35_112205 [XBI48482.1]
  VPH35_066285 [XBI72305.1]
  VPH35_112206 [XBI48483.1]
  VPH35_112208 [XBI48485.1]
  VPH35_068120 [XBI74618.1]
  VPH35_112209 (fragment) [XBI48487.1]
AA2
  VPH35_119545 [XBH66080.1]
  VPH35_065313 (fragment) [XBI70965.1]
  VPH35_114032 [XBI50653.1]
  VPH35_078474 [XBH56717.1]
  VPH35_119545 [XBH66079.1]
AA3
  VPH35_117624 [XBH63715.1]
  VPH35_111439 [XBI47506.1]
  VPH35_111439 [XBI47506.1]
  VPH35_080224 [XBH58858.1]
AA5
  VPH35_066627 [XBI72741.1]
  VPH35_078710 [XBH57019.1]
  VPH35_078710 [XBH57019.1]
  VPH35_065085 [XBI70665.1]
  VPH35_077246 [XBH55098.1]
  VPH35_079990 [XBH58581.1]
AA6
  VPH35_078564 [XBH56830.1]
  VPH35_078564 [XBH56830.1]
  VPH35_065238 [XBI70860.1]
  VPH35_065238 [XBI70860.1]
AAnc
  VPH35_117277 [XBH63256.1]
  VPH35_111295 [XBI47318.1]
  VPH35_070516 [XBI77416.1]
CBM18+GH19
  VPH35_117154 [XBH63103.1]
  VPH35_111176 [XBI47150.1]
CBM20
  VPH35_069819 [XBI76602.1]
CBM43
  VPH35_115852 [XBH61407.1]
  VPH35_109713 [XBI45203.1]
  VPH35_109713 [XBI45203.1]
  VPH35_068533 [XBI75124.1]
  VPH35_077524 [XBH55436.1]
  VPH35_066272 [XBI72286.1]
CBM48
  VPH35_080308 [XBH58983.1]
  VPH35_080308 [XBH58983.1]
  VPH35_068011 [XBI74468.1]
  VPH35_076283 [XBH53869.1]
  VPH35_078248 [XBH56412.1]
  VPH35_109608 [XBI45057.1]
  VPH35_065538 [XBI71275.1]
CBM50
  VPH35_117640 [XBH63740.1]
  VPH35_116562 (fragment) [XBH62305.1]
  VPH35_116558 (fragment) [XBH62301.1]
  VPH35_116556 [XBH62299.1]
  VPH35_116563 [XBH62306.1]
  VPH35_111423 [XBI47489.1]
  VPH35_111423 [XBI47489.1]
  VPH35_110473 (fragment) [XBI46159.1]
  VPH35_110470 (fragment) [XBI46156.1]
  VPH35_069548 (fragment) [XBI76290.1]
  VPH35_069550 (fragment) [XBI76292.1]
  VPH35_080604 [XBH59317.1]
CBM50+CBM50
  VPH35_079957 [XBH58544.1]
  VPH35_079957 [XBH58544.1]
CBM95+GT92
  VPH35_117854 [XBH63994.1]
  VPH35_111876 [XBI48052.1]
CBMnc
  VPH35_078422 [XBH56641.1]
  VPH35_069958 [XBI76761.1]
CBMnc+CBMnc+GH10
  VPH35_067669 [XBI74054.1]
  VPH35_076189 [XBH53759.1]
CBMnc+GH10
  VPH35_064928 [XBI70439.1]
  VPH35_064650 [XBI70067.1]
  VPH35_079172 [XBH57597.1]
  VPH35_078807 [XBH57141.1]
  VPH35_064646 [XBI70063.1]
  VPH35_079169 [XBH57593.1]